MapMan bin: Cytoskeleton organisation > microtubular network > microtubule dynamics > cortical microtubule organisation > regulatory protein (IPGA)
Species: Lupinus albus
Database: MapMan bin assignment (PLAZA 5.0)
Identifier: 20.1.5.4.3
Parent bin: Cytoskeleton organisation > microtubular network > microtubule dynamics > cortical microtubule organisation

Genes assigned to this bin (3):
- Lalb_Chr05g0218761
- Lalb_Chr16g0384241
- Lalb_Chr20g0121251
